Pathway: Polyketide sugar unit biosynthesis - Acidihalobacter aeolianus
KEGG pathway aaeo00523
Organism: Acidihalobacter aeolianus (Prokaryotes > Bacteria > other Gammaproteobacteria > Acidihalobacter)
Derived from the reference map by orthology, which does not show that the pathway is active here.
Class: Metabolism > Metabolism of terpenoids and polyketides

[dTDP-L-Rha biosynthesis, Glc-1P => dTDP-L-Rha (module M00793, complete in this genome)]
Step 1: D-Glucose 1-phosphate => dTDP-glucose. dTTP + D-Glucose 1-phosphate <=> Diphosphate + dTDP-glucose (R02328, EC 2.7.7.24). Catalysed by glucose-1-phosphate thymidylyltransferase: BJI67_10680.
Step 2: dTDP-glucose => dTDP-4-oxo-6-deoxy-D-glucose. dTDP-glucose <=> dTDP-4-oxo-6-deoxy-D-glucose + H2O (R06513, EC 4.2.1.46). Catalysed by dTDP-glucose 4,6-dehydratase: BJI67_10690.
Step 3: dTDP-4-oxo-6-deoxy-D-glucose <=> dTDP-4-dehydro-beta-L-rhamnose (R06514, EC 5.1.3.13). Catalysed by dTDP-4-dehydrorhamnose 3,5-epimerase: BJI67_10675.
Step 4: dTDP-4-dehydro-beta-L-rhamnose => dTDP-L-rhamnose. dTDP-L-rhamnose + NADP+ <=> dTDP-4-dehydro-beta-L-rhamnose + NADPH + H+ (R02777, EC 1.1.1.133). Catalysed by dTDP-4-dehydrorhamnose reductase: BJI67_10685.

[Modules complete in this genome]
  dTDP-L-Rha biosynthesis, Glc-1P => dTDP-L-Rha (M00793)
